EMBL GEMs Carnobacterium mobile DSM 4848 MT37L: Methionine Metabolism
Organism: Carnobacterium mobile DSM 4848 MT37L
12 reactions and 5 genes.
The model file names no subsystems; reactions are grouped by the subsystem or pathway that their identifiers have in BiGG, VMH, KEGG or MetaCyc, so a group may be only a fragment of its pathway.

1. Adenosylhomocysteinase (AHCi), EC 3.3.1.1
   S-Adenosyl-L-homocysteine + H2O <-> Adenosine + L-Homocysteine  (cytosol)

2. Cystathionine beta synthase (CYSTS), EC 4.2.1.22
   L-Homocysteine + L-Serine -> L-Cystathionine + H2O  (cytosol)

3. Cystathionine b-lyase (CYSTL), EC 4.4.1.8
   L-Cystathionine + H2O -> L-Homocysteine + Ammonium + Pyruvate  (cytosol)
   Genes: WP_035029607.1

4. METS (METS_1), EC 2.1.1.13
   5-Methyltetrahydrofolate + L-Homocysteine -> L-Methionine + 5,6,7,8-Tetrahydrofolate  (cytosol)

5. Methionine adenosyltransferase (METAT), EC 2.5.1.6
   ATP + H2O + L-Methionine -> S-Adenosyl-L-methionine + Phosphate + Diphosphate  (cytosol)
   Genes: WP_035029593.1

6. Cytosine 5 methyltransferase (CYTOM), EC 2.1.1.37
   S-Adenosyl-L-methionine + Cytosine <-> S-Adenosyl-L-homocysteine + H+ + 5-Methylcytosine  (cytosol)

7. S-adenosylhomocysteine nucleosidase (AHCYSNS), EC 3.2.2.9
   S-Adenosyl-L-homocysteine + H2O -> Adenine + S-Ribosyl-L-homocysteine  (cytosol)
   Genes: WP_035028834.1

8. Methionine g lyase (METGL), EC 4.4.1.11
   H2O + L-Methionine -> 2-Oxobutanoate + Ammonium + Methanethiol  (cytosol)
   Genes: WP_035027804.1

9. Methionine oxidation (spontaneous) (METOX1s)
   Hydrogen peroxide + L-Methionine -> H2O + L-Methionine Sulfoxide  (cytosol)
   Genes: none (spontaneous)

10. L-methionine-S-oxide reductase (METSOXR1), EC 1.8.4.14
   L-Methionine Sulfoxide + Reduced thioredoxin -> H2O + L-Methionine + Oxidized thioredoxin  (cytosol)
   Genes: WP_035029164.1

11. Methionine oxidation 2 (spontaneous) (METOX2s)
   Hydrogen peroxide + L-Methionine -> H2O + L-methionine-R-sulfoxide  (cytosol)
   Genes: none (spontaneous)

12. L-methionine-R-sulfoxide reductase (METSOXR2), EC 1.8.4.14
   L-methionine-R-sulfoxide + Reduced thioredoxin -> H2O + L-Methionine + Oxidized thioredoxin  (cytosol)
   Genes: WP_035029164.1

Genes: WP_035028834.1, WP_035029607.1, WP_035029593.1, WP_035027804.1, WP_035029164.1